Organism: Homo sapiens
Category: Metabolic

## Summary
Undecanedioylcarnitine is an acylcarnitine. The general role of acylcarnitines is to transport acyl-groups, organic acids and fatty acids, from the cytoplasm into the mitochondria so that they can be broken down to produce energy. As part of this process, undecanedioic acid is first transported into the cell via the long-chain fatty acid transport protein 1 (FATP1). Once inside the cell it undergoes a reaction to form an acyl-CoA derivative called undecanedioyl-CoA. This reaction is facilitated by the long-chain fatty-acid CoA ligase 1 protein, which adds a CoA moiety to appropriate acyl groups. Many acyl-CoA groups will then further react with other zwitterionic compounds such as carnitine (to form acylcarnitines) and amino acids (to form acyl amides). The carnitine needed to form acylcarnitines inside the cell is transported into the cell by the organic cation/carnitine transporter 2. In forming an acylcarnitine derivative, undecanedioyl-CoA reacts with L-carnitine to form undecanedioylcarnitine. This reaction is catalyzed by carnitine O-palmitoyltransferase. This enzyme resides in the mitochondrial outer membrane. While this reaction takes place, the undecanedioylcarnitine is moved into the mitochondrial intermembrane space. Following the reaction, the newly synthesized acylcarnitine is transported into the mitochondrial matrix by a mitochondrial carnitine/acylcarnitine carrier protein found in the mitochondrial inner membrane. Once in the matrix, undecanedioylcarnitine can react with the carnitine O-palmitoyltransferase 2 enzyme found in the mitochondrial inner membrane to once again form undecanedioyl-CoA and L-carnitine. Undecanedioyl-CoA then enters into the mitochondrial beta-oxidation pathway to form aceytl-CoA. Acetyl-CoA can go on to enter the TCA cycle, or it can react with L-carnitine to form L-acetylcarnitine in a reaction catalyzed by Carnitine O-acetyltransferase. This reaction can occur in both directions, and L-acetylcarnitine and CoA can react to form acetyl-CoA and L-carnitine in certain circumstances. Finally, acetyl-CoA in the cytosol can be catalyzed by acetyl-CoA carboxylase 1 to form malonyl-CoA, which inhibits the action of carnitine O-palmitoyltransferase 1, thereby preventing undecanedioylcarnitine from forming and thereby preventing it from being transported into the mitochondria.

## Proteins
Carnitine O-palmitoyltransferase 1, liver isoform (CPT1A, P50416); Long-chain fatty acid transport protein 1 (SLC27A1, Q6PCB7); Mitochondrial carnitine/acylcarnitine carrier protein (SLC25A20, O43772); Long-chain-fatty-acid--CoA ligase 1 (ACSL1, P33121); Acetyl-CoA carboxylase 1 (ACACA, Q13085); Malonyl-CoA decarboxylase, mitochondrial (MLYCD, O95822); Carnitine O-palmitoyltransferase 2, mitochondrial (CPT2, P23786); Carnitine O-acetyltransferase (CRAT, P43155); Transporter

## Genes in the diagram
SLC22A5

## Compounds and other labels in the diagram
Acetyl-CoA; Adenosine monophosphate; Adenosine triphosphate; Biotin; Carbon dioxide; Coenzyme A; Fatty Acids; L-Acetylcarnitine; L-Carnitine; Magnesium; Malonyl-CoA; Manganese; Pyrophosphate; Undecanedioic acid

## Reactions among these elements
1. Malonyl-CoA => Acetyl-CoA + Carbon dioxide; catalysed by Malonyl-CoA decarboxylase, mitochondrial (MLYCD)
2. Acetyl-CoA + L-Carnitine <=> L-Acetylcarnitine + Coenzyme A; catalysed by Carnitine O-acetyltransferase (CRAT)
3. L-Acetylcarnitine + L-Carnitine => Acetyl-CoA + Coenzyme A; catalysed by Carnitine O-acetyltransferase (CRAT)
4. Acetyl-CoA => Malonyl-CoA; catalysed by Acetyl-CoA carboxylase 1 (ACACA)

## References
PMID 1607358, PMID 8584017, PMID 14702039, PMID 12189492, PMID 7892212

Pathway: Acylcarnitine Undecanedioylcarnitine (SMP0123998, PW125454)